Murein Recycling in Vibrio mangrovi CECT 7927
Subsystem of EMBL GEMs Vibrio mangrovi CECT 7927, a genome-scale metabolic model of Vibrio mangrovi CECT 7927. It holds 29 reactions and 27 genes.
The model file names no subsystems; reactions are grouped by the subsystem or pathway that their identifiers have in BiGG, VMH, KEGG or MetaCyc, so a group may be only a fragment of its pathway.

- L-alanine-D-glutamate <-> L-alanine-L-glutamate in the cytosol. L-alanyl-gamma-glutamate epimerase (EC 5.1.1.20), encoded by WP_087478904.1.
- L-alanine-L-glutamate + H2O -> L-Alanine + L-Glutamate in the cytosol. L-alanyl-gamma-L-glutamate peptidase (EC 3.4.13.18), encoded by WP_087480381.1.
- H2O + Two disacharide linked murein units, tripeptide crosslinked tetrapeptide (A2pm->D-ala) (middle of chain) -> Two linked disacharide tetrapeptide and tripeptide murein units (uncrosslinked, middle of chain) in the periplasm. Murein D,D-endopeptidase (murein3px4p) (periplasm), encoded by WP_087481435.1.
- Two linked disacharide tetrapeptide and tripeptide murein units (uncrosslinked, middle of chain) -> N-Acetyl-D-glucosamine(anhydrous)N-Acetylmuramyl-tripeptide + N-Acetyl-D-glucosamine(anhydrous)N-Acetylmuramyl-tetrapeptide in the periplasm. Murein lytic transglycosylase (murein4p3p) (periplasm), encoded by WP_087479605.1 or WP_087479866.1 or WP_087480415.1 or WP_087480732.1 or WP_087481445.1 or WP_087482548.1.
- N-Acetyl-D-glucosamine(anhydrous)N-Acetylmuramyl-tripeptide + H2O -> L-alanine-D-glutamate-meso-2,6-diaminoheptanedioate + N-Acetyl-D-glucosamine(anhydrous)N-Acetylmuramic acid in the periplasm. N-Acetyl-D-glucosamine(anhydrous)N-Acetylmuramyl-tripeptide amidase (periplasm), encoded by WP_087481473.1.
- N-Acetyl-D-glucosamine(anhydrous)N-Acetylmuramic acid [periplasm] + H+ [periplasm] -> N-Acetyl-D-glucosamine(anhydrous)N-Acetylmuramic acid [cytosol] + H+ [cytosol]. GlcNAc-anhMurNAc transport in via proton symport (periplasm), encoded by WP_087480733.1.
- N-Acetyl-D-glucosamine(anhydrous)N-Acetylmuramic acid + H2O -> N-Acetyl-D-glucosamine + 1,6-anhydrous-N-Acetylmuramate in the cytosol. N-Acetyl-D-glucosamine(anhydrous)N-Acetylmuramyl beta -1,4-N-acetylglucosaminidase, encoded by WP_087481409.1.
- N-Acetyl-D-glucosamine + ATP -> N-Acetyl-D-glucosamine 6-phosphate + ADP + H+ in the cytosol. N-acetylglucosamine kinase (EC 2.7.1.59), encoded by WP_087479203.1.
- 1,6-anhydrous-N-Acetylmuramate + ATP + H2O -> N-acetylmuramate 6-phosphate + ADP + H+ in the cytosol. 1,6-anhydrous-N-Acetylmuramate kinase, encoded by WP_087481408.1.
- N-Acetyl-D-glucosamine(anhydrous)N-Acetylmuramyl-tripeptide [periplasm] + H+ [periplasm] -> N-Acetyl-D-glucosamine(anhydrous)N-Acetylmuramyl-tripeptide [cytosol] + H+ [cytosol]. GlcNAc-anhMurNAc tripeptide transport in via proton symport (periplasm), encoded by WP_087480733.1.
- N-Acetyl-D-glucosamine(anhydrous)N-Acetylmuramyl-tripeptide + H2O -> L-alanine-D-glutamate-meso-2,6-diaminoheptanedioate + N-Acetyl-D-glucosamine(anhydrous)N-Acetylmuramic acid in the cytosol. N-Acetyl-D-glucosamine(anhydrous)N-Acetylmuramyl-tripeptide amidase, encoded by WP_087481285.1.
- L-alanine-D-glutamate-meso-2,6-diaminoheptanedioate + ATP + UDP-N-acetylmuramate -> ADP + H+ + Phosphate + UDP-N-acetylmuramoyl-L-alanyl-D-gamma-glutamyl-meso-2,6-diaminopimelate in the cytosol. UDP-N-acetylmuramate:L-alanyl-gamma-D-glutamyl-meso-diaminopimelate ligase, encoded by WP_087482352.1.
- N-Acetyl-D-glucosamine(anhydrous)N-Acetylmuramyl-tripeptide + H2O -> N-Acetyl-D-glucosamine + 1,6-anhydrous-N-Acetylmuramyl-tripeptide in the cytosol. N-Acetyl-D-glucosamine(anhydrous)N-Acetylmuramyl-tripeptide beta -1,4-N-acetylglucosaminidase, encoded by WP_087481409.1.
- 1,6-anhydrous-N-Acetylmuramyl-tripeptide + H2O -> L-alanine-D-glutamate-meso-2,6-diaminoheptanedioate + 1,6-anhydrous-N-Acetylmuramate in the cytosol. Anhydrous-N-Acetylmuramyl-tripeptide amidase, encoded by WP_087481285.1.
- N-Acetyl-D-glucosamine(anhydrous)N-Acetylmuramyl-tetrapeptide + H2O -> L-alanine-D-glutamate-meso-2,6-diaminoheptanedioate-D-alanine + N-Acetyl-D-glucosamine(anhydrous)N-Acetylmuramic acid in the periplasm. N-Acetyl-D-glucosamine(anhydrous)N-Acetylmuramyl-tetrapeptide amidase (periplasm), encoded by WP_087481473.1.
- ATP [cytosol] + H2O [cytosol] + L-alanine-D-glutamate-meso-2,6-diaminoheptanedioate-D-alanine [periplasm] -> L-alanine-D-glutamate-meso-2,6-diaminoheptanedioate-D-alanine [cytosol] + ADP [cytosol] + H+ [cytosol] + Phosphate [cytosol]. Tetrapeptide (LalaDgluMdapDala) transport via ABC system (periplasm), encoded by WP_087480591.1 and WP_087480592.1 and WP_087480593.1 and WP_087480594.1 and WP_087480595.1.
- L-alanine-D-glutamate-meso-2,6-diaminoheptanedioate-D-alanine + ATP + UDP-N-acetylmuramate -> ADP + H+ + Phosphate + UDP-N-acetylmuramoyl-L-alanyl-D-gamma-glutamyl-meso-2,6-diaminopimelate-D-alanine in the cytosol. UDP-N-acetylmuramate:L-alanyl-gamma-D-glutamyl-meso-diaminopimelate-D-alanine ligase, encoded by WP_087482352.1.
- H2O + UDP-N-acetylmuramoyl-L-alanyl-D-gamma-glutamyl-meso-2,6-diaminopimelate-D-alanine -> D-Alanine + UDP-N-acetylmuramoyl-L-alanyl-D-gamma-glutamyl-meso-2,6-diaminopimelate in the cytosol. UDP-N-acetylmuramoyl-L-alanyl-D-gamma-glutamyl-meso-2,6-diaminopimelate-D-alanine L,D-carboxypeptidase, no gene assigned.
- N-Acetyl-D-glucosamine(anhydrous)N-Acetylmuramyl-tetrapeptide [periplasm] + H+ [periplasm] -> N-Acetyl-D-glucosamine(anhydrous)N-Acetylmuramyl-tetrapeptide [cytosol] + H+ [cytosol]. GlcNAc-anhMurNAc tetrapeptide transport in via proton symport (periplasm), encoded by WP_087480733.1.
- N-Acetyl-D-glucosamine(anhydrous)N-Acetylmuramyl-tetrapeptide + H2O -> L-alanine-D-glutamate-meso-2,6-diaminoheptanedioate-D-alanine + N-Acetyl-D-glucosamine(anhydrous)N-Acetylmuramic acid in the cytosol. N-Acetyl-D-glucosamine(anhydrous)N-Acetylmuramyl-tetrapeptide amidase, encoded by WP_087481285.1.
- N-Acetyl-D-glucosamine(anhydrous)N-Acetylmuramyl-tetrapeptide + H2O -> N-Acetyl-D-glucosamine + 1,6-anhydrous-N-Acetylmuramyl-tetrapeptide in the cytosol. N-Acetyl-D-glucosamine(anhydrous)N-Acetylmuramyl-tetrapeptide beta -1,4-N-acetylglucosaminidase, encoded by WP_087481409.1.
- 1,6-anhydrous-N-Acetylmuramyl-tetrapeptide + H2O -> L-alanine-D-glutamate-meso-2,6-diaminoheptanedioate-D-alanine + 1,6-anhydrous-N-Acetylmuramate in the cytosol. Anhydrous-N-Acetylmuramyl-tetrapeptide amidase, encoded by WP_087481285.1.
- H2O + Two disacharide linked murein units, pentapeptide crosslinked tetrapeptide (A2pm->D-ala) (middle of chain) -> Two linked disacharide pentapeptide and tetrapeptide murein units (uncrosslinked, middle of chain) in the periplasm. Murein D,D-endopeptidase (murein5px4p) (periplasm), encoded by WP_087481435.1.
- H2O + Three disacharide linked murein units (tetrapeptide crosslinked tetrapeptide (A2pm->D-ala) & tetrapeptide corsslinked tetrapeptide (A2pm->D-ala)) (middle of chain) -> Three disacharide linked murein units (tetrapeptide crosslinked tetrapeptide (A2pm->D-ala), one uncrosslinked tetrapaptide) (middle of chain) in the periplasm. Murein D,D-endopeptidase (murein4px4px4p) (periplasm), encoded by WP_087481435.1.
- Three disacharide linked murein units (tetrapeptide crosslinked tetrapeptide (A2pm->D-ala), one uncrosslinked tetrapaptide) (middle of chain) -> N-Acetyl-D-glucosamine(anhydrous)N-Acetylmuramyl-tetrapeptide + Two disacharide linked murein units, tetrapeptide corsslinked tetrapeptide (A2pm->D-ala) (middle of chain) in the periplasm. Murein lytic transglycosylase (murein4px4p4p) (periplasm), encoded by WP_087479605.1 or WP_087479866.1 or WP_087480415.1 or WP_087480732.1 or WP_087481445.1 or WP_087482548.1.
- H2O + Two disacharide linked murein units, tetrapeptide corsslinked tetrapeptide (A2pm->D-ala) (middle of chain) -> Two linked disacharide tetrapeptide murein units (uncrosslinked, middle of chain) in the periplasm. Murein D,D-endopeptidase (murein4px4p) (periplasm), encoded by WP_087481435.1.
- Two linked disacharide tetrapeptide murein units (uncrosslinked, middle of chain) -> 2 N-Acetyl-D-glucosamine(anhydrous)N-Acetylmuramyl-tetrapeptide in the periplasm. Murein lytic transglycosylase (murein4p4p) (periplasm), encoded by WP_087479605.1 or WP_087479866.1 or WP_087480415.1 or WP_087480732.1 or WP_087481445.1 or WP_087482548.1.
- H2O + Two disacharide linked murein units, pentapeptide corsslinked tripeptide (A2pm->A2pm) (middle of chain) -> Two linked disacharide pentapeptide and tripeptide murein units (uncrosslinked, middle of chain) in the periplasm. Murein L,D-endopeptidase (murein5px3p) (periplasm), encoded by WP_087479494.1 or WP_087479616.1 or WP_087480233.1 or WP_087480265.1 or WP_087480480.1 or WP_087481481.1.
- Two linked disacharide tripeptide murein units (uncrosslinked, middle of chain) -> 2 N-Acetyl-D-glucosamine(anhydrous)N-Acetylmuramyl-tripeptide in the periplasm. Murein lytic transglycosylase (murein3p3p) (periplasm), encoded by WP_087479605.1 or WP_087479866.1 or WP_087480415.1 or WP_087480732.1 or WP_087481445.1 or WP_087482548.1.

Genes: WP_087480591.1, WP_087480592.1, WP_087480593.1, WP_087480594.1, WP_087480595.1, WP_087479203.1, WP_087481285.1, WP_087481473.1, WP_087481409.1, WP_087480733.1, WP_087478904.1, WP_087481408.1, WP_087480381.1, WP_087481435.1, WP_087479494.1, WP_087479616.1, WP_087480233.1, WP_087480265.1, WP_087480480.1, WP_087481481.1, WP_087479605.1, WP_087479866.1, WP_087480415.1, WP_087480732.1, WP_087481445.1, WP_087482548.1, WP_087482352.1